Organism: Hyphopichia burtonii NRRL Y-1933. Proteins placed by automatic annotation (unreviewed entries).

Member: pyridoxal 5'-phosphate synthase (glutamine hydrolyzing) (EC 4.3.3.6). Genes: HYPBUDRAFT_225438 (A0A1E4RDX0)
  aldehydo-D-ribose 5-phosphate + D-glyceraldehyde 3-phosphate + L-glutamine = pyridoxal 5'-phosphate + L-glutamate + phosphate + 3 H2O + H(+) [RHEA:31507]

Pathway: pyridoxal 5'-phosphate biosynthesis (cofactor biosynthesis) in Hyphopichia burtonii NRRL Y-1933.
